Organism: Quercus lobata
Source: MapMan bin assignment (PLAZA 5.0)

Genes assigned to this bin (2):
- QL08p031047
- LOC115993007 (plant UBX domain-containing protein 4-like)

MapMan bin: Protein homeostasis > ubiquitin-proteasome system > membrane-associated protein degradation > inner nuclear membrane-associated protein degradation (INMAD) > substrate-to-CDC48 bridging factor (PUX3/4/5)
Identifier: 19.2.4.5.1
Parent bin: Protein homeostasis > ubiquitin-proteasome system > membrane-associated protein degradation > inner nuclear membrane-associated protein degradation (INMAD)
